Propanoate degradation in Corynebacterium haematomassiliense

Class: Organic acid metabolism. Proteins placed by automatic annotation (unreviewed entries).

Member: aconitate hydratase (EC 4.2.1.3); 2-methylisocitrate dehydratase (EC 4.2.1.99). Genes: acnA (H0193_02745, A0A7W2E9U5)
  citrate = D-threo-isocitrate [RHEA:10336]
  (2S,3R)-3-hydroxybutane-1,2,3-tricarboxylate = 2-methyl-cis-aconitate + H2O [RHEA:17941]
Member: methylisocitrate lyase (EC 4.1.3.30). Genes: prpB (H0193_10800, A0A7W2I4L5)
  (2S,3R)-3-hydroxybutane-1,2,3-tricarboxylate = pyruvate + succinate [RHEA:16809]
Member: 2-methylisocitrate dehydratase (EC 4.2.1.99). Genes: leuC (H0193_01925, A0A7W2E9F0)
  (2S,3R)-3-hydroxybutane-1,2,3-tricarboxylate = 2-methyl-cis-aconitate + H2O [RHEA:17941]
